Adenosylcobalamin biosynthesis in Ligilactobacillus pobuzihii

Class: Cofactor biosynthesis. Proteins placed by automatic annotation (unreviewed entries).

Sub-pathway: adenosylcobalamin from cob(II)yrinate a,c-diamide
Step 2 of 7: corrinoid adenosyltransferase (EC 2.5.1.17). Genes: IV66_GL000731 (A0A0R2LHC0)
  2 cob(II)yrinate a,c diamide + reduced [electron-transfer flavoprotein] + 2 ATP = 2 adenosylcob(III)yrinate a,c-diamide + 2 triphosphate + oxidized [electron-transfer flavoprotein] + 3 H(+) [RHEA:11528]
  2 cob(II)alamin + reduced [electron-transfer flavoprotein] + 2 ATP = 2 adenosylcob(III)alamin + 2 triphosphate + oxidized [electron-transfer flavoprotein] + 3 H(+) [RHEA:28671]
Step 2 of 7: corrinoid adenosyltransferase (EC 2.5.1.17). Genes: IV66_GL001403 (A0A0R2LDN8)
  2 cob(II)alamin + reduced [electron-transfer flavoprotein] + 2 ATP = 2 adenosylcob(III)alamin + 2 triphosphate + oxidized [electron-transfer flavoprotein] + 3 H(+) [RHEA:28671]
  2 cob(II)yrinate a,c diamide + reduced [electron-transfer flavoprotein] + 2 ATP = 2 adenosylcob(III)yrinate a,c-diamide + 2 triphosphate + oxidized [electron-transfer flavoprotein] + 3 H(+) [RHEA:11528]
